2341083.3 (emmamglass/ProbioticsAndWomensHealth): Tyrosine metabolism
Organism: Mycobacterium innocens
33 reactions and 31 genes.
The model file names no subsystems; reactions are grouped by the subsystem or pathway that their identifiers have in BiGG, VMH, KEGG or MetaCyc, so a group may be only a fragment of its pathway.
Gene identifiers with a prefix, such as mkn:MKAN_03485, appear to be sequence matches in KEGG and can belong to other species.

1. Adrenaline Oxidase, EC 1.4.3.4
   L-Adrenaline + H2O + O2 → 3,4-Dihydroxymandelaldehyde + H2O2 + Methanamine  (cytosol)
   Genes: mkn:MKAN_03485 or mche:BB28_01660 or mkn:MKAN_22055

2. 3,4-Dihydroxyphenylglycolaldehyde Reductase, EC 1.1.1.1
   NADH + H+ + 3,4-Dihydroxymandelaldehyde ⇌ 3,4-Dihydroxyphenylethyleneglycol + NAD  (cytosol)
   Genes: hya:HY04AAS1_1631 or pms:KNP414_05608 or esi:Exig_1536 or mkn:MKAN_03160 or mmi:MMAR_2782 or mkn:MKAN_22935 or mmi:MMAR_0405 or nfa:NFA_35620 or mkn:MKAN_11295 or mkn:MKAN_07995 or mkn:MKAN_00545 or mfj:MFLOJ_58300 or rpb:RPB_1148 or lbj:LBJ_2359 or bts:Btus_1061 or reh:H16_B0517 or pact:CA264_20025

3. S-Adenosyl-L-methionine:catechol O-methyltransferase, EC 2.1.1.6
   S-Adenosyl-L-methionine + 3,4-Dihydroxyphenylethyleneglycol ⇌ 3-Methoxy-4-hydroxyphenylethyleneglycol + S-Adenosyl-homocysteine + H+  (cytosol)
   Genes: mhad:B586_12305

4. Adrenaline O-Methyltransferase, EC 2.1.1.6
   S-Adenosyl-L-methionine + L-Adrenaline ⇌ S-Adenosyl-homocysteine + H+ + L-Metanephrine  (cytosol)
   Genes: mhad:B586_12305

5. S-Adenosyl-L-methionine:catechol O-methyltransferase, EC 2.1.1.6
   S-Adenosyl-L-methionine + Dihydroxymandelic acid ⇌ Vanillylmandelic acid + S-Adenosyl-homocysteine + H+  (cytosol)
   Genes: mhad:B586_12305

6. RXN6666-7, EC 2.1.1.6
   S-Adenosyl-L-methionine + Dopamine ⇌ S-Adenosyl-homocysteine + H+ + 3-Methoxytyramine  (cytosol)
   Genes: mhad:B586_12305

7. S-Adenosyl-L-methionine:catechol O-methyltransferase, EC 2.1.1.25, 2.1.1.6
   S-Adenosyl-L-methionine + Homoprotocatechuate ⇌ Homovanillate + S-Adenosyl-homocysteine + H+  (cytosol)
   Genes: mhad:B586_12305

8. Noradrenaline O-Methyltransferase, EC 2.1.1.6
   S-Adenosyl-L-methionine + Arterenol ⇌ S-Adenosyl-homocysteine + H+ + L-Normetanephrine  (cytosol)
   Genes: mhad:B586_12305

9. Normetanephrine Oxidase, EC 1.4.3.4
   L-Normetanephrine + H2O + O2 → 3-Methoxy-4-hydroxyphenylglycolaldehyde + NH3 + H2O2  (cytosol)
   Genes: mkn:MKAN_03485 or mche:BB28_01660 or mkn:MKAN_22055

10. 3-Methoxy-4-hydroxyphenylglycolaldehyde:NADP+ oxidoreductase, EC 1.2.1.5
   H2O + NADP + 3-Methoxy-4-hydroxyphenylglycolaldehyde ⇌ Vanillylmandelic acid + NADPH + 2 H+  (cytosol)
   Genes: rhb:NY08_3164

11. 3-Methoxy-4-hydroxyphenylglycolaldehyde:NAD+ oxidoreductase, EC 1.2.1.3, 1.2.1.5
   3-Methoxy-4-hydroxyphenylglycolaldehyde + H2O + NAD ⇌ NADH + 2 H+ + Vanillylmandelic acid  (cytosol)
   Genes: rhb:NY08_3164

12. 3-Methoxy-4-hydroxyphenylacetaldehyde:NAD+ oxidoreductase, EC 1.2.1.5
   3-Methoxy-4-hydroxyphenylacetaldehyde + H2O + NAD ⇌ Homovanillate + NADH + 2 H+  (cytosol)
   Genes: rhb:NY08_3164

13. 3-Methoxy-4-hydroxyphenylacetaldehyde:NADP+ oxidoreductase, EC 1.2.1.5
   H2O + NADP + 3-Methoxy-4-hydroxyphenylacetaldehyde ⇌ NADPH + 2 H+ + Homovanillate  (cytosol)
   Genes: rhb:NY08_3164

14. 3-Methoxytyramine:Oxygen Oxidoreductase (Deaminating) (Copper-Containing), EC 1.4.3.4
   3-Methoxytyramine + H2O + O2 → 3-Methoxy-4-hydroxyphenylacetaldehyde + NH3 + H2O2  (cytosol)
   Genes: mkn:MKAN_03485 or mche:BB28_01660 or mkn:MKAN_22055

15. Metanephrine Oxidase, EC 1.4.3.4
   L-Metanephrine + H2O + O2 → H2O2 + Methanamine + 3-Methoxy-4-hydroxyphenylglycolaldehyde  (cytosol)
   Genes: mkn:MKAN_03485 or mche:BB28_01660 or mkn:MKAN_22055

16. 3,4-Dihydroxyphenylglycolaldehyde Dehydrogenase, EC 1.2.1.3, 1.2.1.5
   H2O + NAD + 3,4-Dihydroxymandelaldehyde ⇌ Dihydroxymandelic acid + NADH + 2 H+  (cytosol)
   Genes: rhb:NY08_3164

17. 3,4-Dihydroxymandelaldehyde:NADP+ oxidoreductase, EC 1.2.1.5
   H2O + NADP + 3,4-Dihydroxymandelaldehyde ⇌ NADPH + 2 H+ + Dihydroxymandelic acid  (cytosol)
   Genes: rhb:NY08_3164

18. 4-(2-Aminoethyl)-1,2-benzenediol:oxygen, EC 1.4.3.21, 1.4.3.4, 1.4.3.6
   Dopamine + H2O + O2 → Protocatechuatealdehyde + NH3 + H2O2  (cytosol)
   Genes: mkn:MKAN_03485 or mche:BB28_01660 or mkn:MKAN_22055

19. 3,4-Dihydroxyphenylacetaldehyde:NAD+ oxidoreductase, EC 1.2.1.29, 1.2.1.3, 1.2.1.5
   H2O + NAD + Protocatechuatealdehyde ⇌ NADH + 2 H+ + Homoprotocatechuate  (cytosol)
   Genes: rhb:NY08_3164

20. 3,4-Dihydroxyphenylacetaldehyde:NADP+ oxidoreductase, EC 1.2.1.5
   H2O + NADP + Protocatechuatealdehyde ⇌ NADPH + 2 H+ + Homoprotocatechuate  (cytosol)
   Genes: rhb:NY08_3164

21. Tyramine:oxygen oxidoreductase(deaminating)(flavin-containing), EC 1.4.3.21, 1.4.3.4, 1.4.3.6
   Tyramine + H2O + O2 → 4-Hydroxyphenylacetaldehyde + NH3 + H2O2  (cytosol)
   Genes: mkn:MKAN_03485 or mche:BB28_01660 or mkn:MKAN_22055

22. 4-Hydroxyphenylethanol:NAD+ oxidoreductase, EC 1.1.1.1, 1.1.1.90
   NADH + H+ + 4-Hydroxyphenylacetaldehyde ⇌ Tyrosol + NAD  (cytosol)
   Genes: mkn:MKAN_22780

23. 4-Hydroxyphenylacetaldehyde:NADP+ oxidoreductase, EC 1.2.1.5
   H2O + NADP + 4-Hydroxyphenylacetaldehyde ⇌ NADPH + 2 H+ + 4-Hydroxyphenylacetate  (cytosol)
   Genes: rhb:NY08_3164

24. 4-hydroxyphenylacetate,NADH:oxygen oxidoreductase (3-hydroxylating), EC 1.14.13.3, 1.14.14.9
   4-Hydroxyphenylacetate + NADH + O2 + H+ → Homoprotocatechuate + H2O + NAD  (cytosol)
   Genes: plul:FOB45_04645 or buq:AC233_26780

25. 4-Hydroxyphenylacetaldehyde:NAD+ oxidoreductase, EC 1.2.1.29, 1.2.1.5, 1.2.1.53
   H2O + NAD + 4-Hydroxyphenylacetaldehyde ⇌ NADH + 2 H+ + 4-Hydroxyphenylacetate  (cytosol)
   Genes: rhb:NY08_3164

26. Noradrenaline Oxidase, EC 1.4.3.4
   Arterenol + H2O + O2 → NH3 + H2O2 + 3,4-Dihydroxymandelaldehyde  (cytosol)
   Genes: mkn:MKAN_03485 or mche:BB28_01660 or mkn:MKAN_22055

27. 3-Hydroxyphenylacetate,NADH:oxygen oxidoreductase (3-hydroxylating), EC 1.14.13.3, 1.14.14.9
   3-Hydroxyphenylacetate + NADH + O2 + H+ → Homoprotocatechuate + H2O + NAD  (cytosol)
   Genes: plul:FOB45_04645 or buq:AC233_26780

28. 3,4-Dihydroxy-L-Phenylalanine:Oxygen 4,5-Oxidoreductase (Recyclizing), EC 1.13.11.-, 1.13.11.29
   L-Dopa + O2 → 4-(L-Alanin-3-yl)-2-hydroxy-cis,cis-muconate 6-semialdehyde + H+  (cytosol)
   Genes: mtv:RVBD_0781

29. 3-Maleylpyruvate cis-trans-isomerase, EC 5.2.1.2, 5.2.1.4
   Maleylpyruvate ⇌ 3-Fumarylpyruvate  (cytosol)
   Genes: noa:BKM31_03430 or pdx:Psed_5063

30. 3-Fumarylpyruvate Fumarylhydrolase, EC 3.7.1.-, 3.7.1.20, 3.7.1.5
   3-Fumarylpyruvate + H2O → Fumarate + Pyruvate + H+  (cytosol)
   Genes: fal:FRAAL6170

31. Homogentisate 1,2-dioxygenase, EC 1.13.11.5
   Homogentisate + O2 → 4-Maleylacetoacetate + H+  (cytosol)
   Genes: mkn:MKAN_22275

32. 5-Oxopent-3-ene-1,2,5-tricarboxylate carboxy-lyase, EC 4.1.1.68
   5-Carboxy-2-oxohept-3-enedioate + H+ → 2-Hydroxyhepta-2,4-dienedioate + CO2  (cytosol)
   Genes: sti:Sthe_2803

33. rxn02885, EC 5.3.2.M1, 5.3.3.-
   2-Oxohept-3-enedioate ⇌ 2-Hydroxyhepta-2,4-dienedioate  (cytosol)
   Genes: sti:Sthe_2803